# Vesicle trafficking > post-Golgi trafficking > clathrin coated vesicle (CCV) machinery > AP-4 vacuole cargo adaptor complex > small subunit sigma (AP4S)

Organism: Avicennia marina
Source: MapMan bin assignment (PLAZA 5.0)

Genes assigned to this bin (2):
- MSTRG.19541
- MSTRG.6030

Identifier: 22.3.1.5.4
Parent bin: Vesicle trafficking > post-Golgi trafficking > clathrin coated vesicle (CCV) machinery > AP-4 vacuole cargo adaptor complex
